# Arachidonic acid metabolism - Panthera uncia (snow leopard)
KEGG pathway puc00590
Organism: Panthera uncia (snow leopard) (Eukaryotes > Animals > Mammals > Carnivora)
Projected from a reference pathway through KEGG orthologs, so not all of it need apply to this organism.
Class: Metabolism > Lipid metabolism

## Reactions
* Phosphatidylcholine <=> Arachidonate. Phosphatidylcholine + H2O <=> 1-Acyl-sn-glycero-3-phosphocholine + Arachidonate (R01317, EC 3.1.1.4). Catalysed by secretory phospholipase A2: 125913024, PLA2G2F (125913025), 125913026, PLA2G2D (125913722), 125913723, PLA2G3 (125913970), PLA2G1B (125914101), 125927906, PLA2G12B (125933288); phospholipase B1, membrane-associated: PLB1 (125937797); cytosolic phospholipase A2: PLA2G4E (125909900), PLA2G4F (125909902), PLA2G4D (125910372), 125917875, PLA2G4B (125917879), PLA2G4A (125925204); calcium-independent phospholipase A2: PLA2G6 (125919602); HRAS-like suppressor 3: 125932020.
* Arachidonate => Prostaglandin G2. Arachidonate + 2 Oxygen <=> Prostaglandin G2 (R01590, EC 1.14.99.1). Catalysed by prostaglandin-endoperoxide synthase 1: PTGS1 (125921014); prostaglandin-endoperoxide synthase 2: PTGS2 (125925212).
* Prostaglandin G2 => Prostaglandin H2. Prostaglandin H2 + Acceptor + H2O <=> Prostaglandin G2 + Reduced acceptor (R00073, EC 1.14.99.1). Catalysed by prostaglandin-endoperoxide synthase 1: PTGS1; prostaglandin-endoperoxide synthase 2: PTGS2.
* Prostaglandin F2alpha => 15-Keto-prostaglandin F2alpha. Prostaglandin F2alpha + NAD+ <=> 15-Keto-prostaglandin F2alpha + NADH + H+ (R02683, EC 1.1.1.141). Catalysed by 15-hydroxyprostaglandin dehydrogenase (NAD): HPGD (125923223).
* Prostaglandin H2 <=> Prostaglandin E2 (R02265, EC 5.3.99.3). Catalysed by microsomal prostaglandin-E synthase 2: PTGES2 (125921697); microsomal prostaglandin-E synthase 1: PTGES (125922441); cytosolic prostaglandin-E synthase: PTGES3 (125920266).
* Prostaglandin E2 => (5Z,13E)-11alpha-Hydroxy-9,15-dioxoprost-5,13-dienoate. Prostaglandin E2 + NAD+ <=> (5Z,13E)-11alpha-Hydroxy-9,15-dioxoprost-5,13-dienoate + NADH + H+ (R02580, EC 1.1.1.141). Catalysed by 15-hydroxyprostaglandin dehydrogenase (NAD): HPGD.
* (5Z,13E)-11alpha-Hydroxy-9,15-dioxoprost-5,13-dienoate => (5Z)-11alpha-Hydroxy-9,15-dioxoprostanoate. (5Z)-11alpha-Hydroxy-9,15-dioxoprostanoate + NAD+ <=> (5Z,13E)-11alpha-Hydroxy-9,15-dioxoprost-5,13-dienoate + NADH + H+ (R04556, EC 1.3.1.48). Catalysed by prostaglandin reductase 3: PTGR3 (125914624); prostaglandin reductase 1: PTGR1 (125926884); prostaglandin reductase 2: PTGR2 (125908695).
* (5Z,13E)-11alpha-Hydroxy-9,15-dioxoprost-5,13-dienoate => (5Z)-11alpha-Hydroxy-9,15-dioxoprostanoate. (5Z)-11alpha-Hydroxy-9,15-dioxoprostanoate + NADP+ <=> (5Z,13E)-11alpha-Hydroxy-9,15-dioxoprost-5,13-dienoate + NADPH + H+ (R04557, EC 1.3.1.48). Catalysed by prostaglandin reductase 3: PTGR3; prostaglandin reductase 1: PTGR1; prostaglandin reductase 2: PTGR2.
* Prostaglandin E2 => Prostaglandin F2alpha. Prostaglandin F2alpha + NADP+ <=> Prostaglandin E2 + NADPH + H+ (R02581, EC 1.1.1.184, 1.1.1.189). Catalysed by carbonyl reductase 1: 125920757, 125920758, 125920759; carbonyl reductase 2: 125926227; carbonyl reductase 3: CBR3 (125920755).
* Prostaglandin H2 <=> Prostaglandin D2 (R02266, EC 5.3.99.2). Catalysed by prostaglandin-H2 D-isomerase: PTGDS (125923564); prostaglandin-H2 D-isomerase / glutathione transferase: HPGDS (125922941).
* Prostaglandin D2 => 11-epi-Prostaglandin F2alpha. 11-epi-Prostaglandin F2alpha + NADP+ <=> Prostaglandin D2 + H+ + NADPH (R02799, EC 1.1.1.188). Catalysed by aldo-keto reductase family 1 member C3: 125918575.
* Prostaglandin H2 <=> Prostaglandin I2 (R02267, EC 5.3.99.4). Catalysed by prostacyclin synthase: PTGIS (125936497).
* Prostaglandin H2 <=> Thromboxane A2 (R02268, EC 5.3.99.5). Catalysed by thromboxane-A synthase: TBXAS1 (125930923).
* Prostaglandin H2 => Prostaglandin F2alpha. Thioredoxin + Prostaglandin H2 <=> Thioredoxin disulfide + Prostaglandin F2alpha (R09506, EC 1.11.1.20). Catalysed by prostamide/prostaglandin F2alpha synthase: PRXL2B (125913765).
* Arachidonate => 15(S)-HPETE. Arachidonate + Oxygen <=> 15(S)-HPETE (R01593, EC 1.13.11.33). Catalysed by arachidonate 15-lipoxygenase: 125926176; arachidonate 15-lipoxygenase (second type) / 8-lipoxygenase (S-type): ALOX15B (125927013).
* 15(S)-HPETE => (15S)-15-Hydroxy-5,8,11-cis-13-trans-eicosatetraenoate. 2 Glutathione + 15(S)-HPETE <=> Glutathione disulfide + (15S)-15-Hydroxy-5,8,11-cis-13-trans-eicosatetraenoate + H2O (R07035, EC 1.11.1.12). Catalysed by phospholipid-hydroperoxide glutathione peroxidase: GPX4 (125928788).
* 15(S)-HPETE <=> 15H-11,12-EETA (R07042, EC 1.14.14.1). Catalysed by cytochrome P450 family 2 subfamily C: 125932819, 125933400; cytochrome P450 family 2 subfamily J: 125912544.
* 15H-11,12-EETA => 11,12,15-THETA. 15H-11,12-EETA + H2O <=> 11,12,15-THETA (R07044, EC 1.14.14.1). Catalysed by cytochrome P450 family 2 subfamily J: 125912544.
* 15(S)-HPETE <=> 11H-14,15-EETA (R07043, EC 1.14.14.1). Catalysed by cytochrome P450 family 2 subfamily C: 125932819, 125933400; cytochrome P450 family 2 subfamily J: 125912544.
* 11H-14,15-EETA => 11,14,15-THETA. 11H-14,15-EETA + H2O <=> 11,14,15-THETA (R07045, EC 1.14.14.1). Catalysed by cytochrome P450 family 2 subfamily J: 125912544.
* Arachidonate => 5(S)-HPETE. Arachidonate + Oxygen <=> 5(S)-HPETE (R01595, EC 1.13.11.34). Catalysed by arachidonate 5-lipoxygenase: ALOX5 (125933342).
* 5(S)-HPETE => Leukotriene A4. 5(S)-HPETE <=> Leukotriene A4 + H2O (R03058, EC 1.13.11.34). Catalysed by arachidonate 5-lipoxygenase: ALOX5.
* Leukotriene A4 => Leukotriene B4. Leukotriene A4 + H2O <=> Leukotriene B4 (R03057, EC 3.3.2.6). Catalysed by leukotriene-A4 hydrolase: LTA4H (125919438).
* Leukotriene B4 => 12-Keto-leukotriene B4. Leukotriene B4 + NAD+ <=> 12-Keto-leukotriene B4 + H+ + NADH (R03863, EC 1.3.1.48). Catalysed by prostaglandin reductase 3: PTGR3; prostaglandin reductase 1: PTGR1; prostaglandin reductase 2: PTGR2.
* Leukotriene B4 => 12-Keto-leukotriene B4. Leukotriene B4 + NADP+ <=> 12-Keto-leukotriene B4 + H+ + NADPH (R03864, EC 1.3.1.48). Catalysed by prostaglandin reductase 3: PTGR3; prostaglandin reductase 1: PTGR1; prostaglandin reductase 2: PTGR2.
* Leukotriene A4 => Leukotriene C4. Leukotriene A4 + Glutathione <=> Leukotriene C4 (R03059, EC 4.4.1.20). Catalysed by leukotriene-C4 synthase: LTC4S (125935360).
* Leukotriene C4 => Leukotriene D4. Leukotriene C4 + H2O <=> Leukotriene D4 + L-Glutamate (R09875, EC 3.4.19.14). Catalysed by gamma-glutamyltranspeptidase / glutathione hydrolase / leukotriene-C4 hydrolase: GGT1 (125914023), GGT5 (125914026).
* 5(S)-HPETE => 5(S)-HETE. 2 Glutathione + 5(S)-HPETE <=> Glutathione disulfide + 5(S)-HETE + H2O (R07034, EC 1.11.1.12). Catalysed by phospholipid-hydroperoxide glutathione peroxidase: GPX4.
* Arachidonate => 12(S)-HPETE. Arachidonate + Oxygen <=> 12(S)-HPETE (R01596, EC 1.13.11.31). Catalysed by arachidonate 12-lipoxygenase: 125927078.
* 12(S)-HPETE <=> Hepoxilin A3 (R07039, EC 5.4.4.7). Catalysed by hydroperoxy icosatetraenoate dehydratase/isomerase: 125917697, 125917698.
* 12(S)-HPETE <=> Hepoxilin B3 (R07040, EC 5.4.4.7). Catalysed by hydroperoxy icosatetraenoate dehydratase/isomerase: 125917697, 125917698.
* 12(S)-HPETE => 12(S)-HETE. 2 Glutathione + 12(S)-HPETE <=> Glutathione disulfide + 12(S)-HETE + H2O (R13043, EC 1.11.1.12). Catalysed by phospholipid-hydroperoxide glutathione peroxidase: GPX4.
* 12(S)-HPETE => 12-OxoETE. 12(S)-HPETE <=> 12-OxoETE + H2O (R13045, EC 4.2.1.152). Catalysed by hydroperoxy icosatetraenoate dehydratase/isomerase: 125917697, 125917698.
* 12(R)-HPETE => 12-OxoETE. 12(R)-HPETE <=> 12-OxoETE + H2O (R13044, EC 4.2.1.152). Catalysed by hydroperoxy icosatetraenoate dehydratase/isomerase: 125917697, 125917698.
* Arachidonate => 20-HETE. Arachidonate + [Reduced NADPH---hemoprotein reductase] + Oxygen <=> 20-HETE + [Oxidized NADPH---hemoprotein reductase] + H2O (R07041, EC 1.14.14.80). Catalysed by long-chain fatty acid omega-monooxygenase: 125923000; long-chain fatty acid omega-monooxygenase: 125912647.
* Arachidonate => 19(S)-HETE. Arachidonate + [Reduced NADPH---hemoprotein reductase] + Oxygen <=> 19(S)-HETE + [Oxidized NADPH---hemoprotein reductase] + H2O (R07046, EC 1.14.14.1, 1.14.14.80, 1.14.14.-). Catalysed by cytochrome P450 family 2 subfamily E1: 125933090; cytochrome P450 family 2 subfamily J: 125912544; long-chain fatty acid omega-monooxygenase: 125923000; long-chain fatty acid omega-monooxygenase: 125912647.
* Arachidonate => 14,15-EET. Arachidonate + Oxygen + NADPH + H+ <=> 14,15-EET + NADP+ + H2O (R07048, EC 1.14.14.1). Catalysed by cytochrome P450 family 2 subfamily B: 125915742; cytochrome P450 family 2 subfamily C: 125932819, 125933400; cytochrome P450 family 2 subfamily J: 125912544.
* 14,15-EET => 14,15-DHET. 14,15-EET + H2O <=> 14,15-DHET (R07108, EC 3.3.2.10). Catalysed by soluble epoxide hydrolase / lipid-phosphate phosphatase: EPHX2 (125923805).
* Arachidonate => 11,12-EET. Arachidonate + Oxygen + NADPH + H+ <=> 11,12-EET + NADP+ + H2O (R07050, EC 1.14.14.1). Catalysed by cytochrome P450 family 2 subfamily B: 125915742; cytochrome P450 family 2 subfamily C: 125932819, 125933400; cytochrome P450 family 2 subfamily J: 125912544; long-chain fatty acid omega-monooxygenase: 125912647.
* 11,12-EET => 11,12-DHET. 11,12-EET + H2O <=> 11,12-DHET (R07109, EC 3.3.2.10). Catalysed by soluble epoxide hydrolase / lipid-phosphate phosphatase: EPHX2.
* Arachidonate => 8,9-EET. Arachidonate + Oxygen + NADPH + H+ <=> 8,9-EET + NADP+ + H2O (R07051, EC 1.14.14.1). Catalysed by cytochrome P450 family 2 subfamily B: 125915742; cytochrome P450 family 2 subfamily C: 125932819, 125933400; cytochrome P450 family 2 subfamily J: 125912544.
* 8,9-EET => 8,9-DHET. 8,9-EET + H2O <=> 8,9-DHET (R07110, EC 3.3.2.10). Catalysed by soluble epoxide hydrolase / lipid-phosphate phosphatase: EPHX2.
* Arachidonate => 5,6-EET. Arachidonate + Oxygen + NADPH + H+ <=> 5,6-EET + NADP+ + H2O (R07052, EC 1.14.14.1). Catalysed by cytochrome P450 family 2 subfamily B: 125915742; cytochrome P450 family 2 subfamily C: 125932819, 125933400; cytochrome P450 family 2 subfamily J: 125912544.
* 5,6-EET => 5,6-DHET. 5,6-EET + H2O <=> 5,6-DHET (R07111, EC 3.3.2.10). Catalysed by soluble epoxide hydrolase / lipid-phosphate phosphatase: EPHX2.
* Arachidonate => 8(S)-HPETE. Arachidonate + Oxygen <=> 8(S)-HPETE (R07053, EC 1.13.11.-). Catalysed by arachidonate 15-lipoxygenase (second type) / 8-lipoxygenase (S-type): ALOX15B.
* Arachidonate => 16(R)-HETE. Arachidonate + Oxygen + NADPH + H+ <=> 16(R)-HETE + NADP+ + H2O (R07054, EC 1.14.14.1). Catalysed by cytochrome P450 family 2 subfamily C: 125932819, 125933400.
